# Glycine, serine and threonine metabolism - Acetobacter ghanensis
KEGG pathway aghn00260
Organism: Acetobacter ghanensis (Prokaryotes > Bacteria > Alphaproteobacteria > Acetobacter)
The steps and any description are KEGG's general ones. This genome's genes are matched to them by orthology.
Only part of this genome's gene assignments is listed here.
Class: Metabolism > Amino acid metabolism

Serine is derived from 3-phospho-D-glycerate, an intermediate of glycolysis, and glycine is derived from serine. Threonine is an essential amino acid, which animals cannot synthesize. In bacteria and plants, threonine is derived from aspartate.

Reactions:
L-Serine => Pyruvate. L-Serine <=> Pyruvate + Ammonia (R00220, EC 4.3.1.19). Catalysed by threonine dehydratase: ilvA (AGA_1448).
[Protein]-S8-aminomethyldihydrolipoyllysine + Tetrahydrofolate <=> Dihydrolipoylprotein + 5,10-Methylenetetrahydrofolate + Ammonia (R04125, EC 2.1.2.10). Catalysed by glycine cleavage system T protein (aminomethyltransferase): gcvT (AGA_2629).
L-Threonine => 2-Oxobutanoate. L-Threonine <=> 2-Oxobutanoate + Ammonia (R00996, EC 4.3.1.19). Catalysed by threonine dehydratase: ilvA.
